Polypeptide chain elongation in Aquirufa nivalisilvae

Class: Protein biosynthesis. Proteins placed by automatic annotation (unreviewed entries).

Other members. Genes: efp (HME7025_00618, A0A2S2DTY6)
